A KEGG organism pathway
Organism: Georgenia phoenicis (Prokaryotes > Bacteria > Actinomycetota > Georgenia)
Projected from a reference pathway through KEGG orthologs, so not all of it need apply to this organism.
Only part of this genome's gene assignments is listed here.

Reaction sequence 1 (genes listed for only part of it):
(1) Glycine + Lipoylprotein => [Protein]-S8-aminomethyldihydrolipoyllysine + CO2. Reaction R03425.
(2) [Protein]-S8-aminomethyldihydrolipoyllysine + Tetrahydrofolate <=> Dihydrolipoylprotein + 5,10-Methylenetetrahydrofolate + Ammonia (R04125, EC 2.1.2.10). Catalysed by glycine cleavage system T protein (aminomethyltransferase): gcvT (AA0005_11630).
(3) Dihydrolipoylprotein <=> Lipoylprotein. Dihydrolipoylprotein + NAD+ <=> Lipoylprotein + NADH + H+ (R03815, EC 1.8.1.4). Catalysed by dihydrolipoyl dehydrogenase: lpdA (AA0005_08805).
(4) From the substrate of step 2: Glycine + Tetrahydrofolate => Ammonia + 5,10-Methylenetetrahydrofolate. Glycine + Tetrahydrofolate + NAD+ <=> 5,10-Methylenetetrahydrofolate + Ammonia + CO2 + NADH + H+ (R01221, EC 1.4.1.27). Catalysed by dihydrolipoyl dehydrogenase: lpdA; glycine cleavage system T protein (aminomethyltransferase): gcvT.

Further reactions:
- Enzyme N6-(dihydrolipoyl)lysine <=> Enzyme N6-(lipoyl)lysine. Enzyme N6-(dihydrolipoyl)lysine + NAD+ <=> Enzyme N6-(lipoyl)lysine + NADH + H+ (R07618, EC 1.8.1.4). Catalysed by dihydrolipoyl dehydrogenase: lpdA.
- Links Thiamin diphosphate + 3-Methyl-2-oxobutanoic acid and 2-Methyl-1-hydroxypropyl-ThPP. 3-Methyl-2-oxobutanoic acid + Thiamin diphosphate <=> 2-Methyl-1-hydroxypropyl-ThPP + CO2 (R07599, EC 1.2.4.4). Catalysed by 2-oxoisovalerate dehydrogenase E1 component subunit alpha: pdhA (AA0005_02190).
- Links 2-Methyl-1-hydroxypropyl-ThPP + Enzyme N6-(lipoyl)lysine and Thiamin diphosphate + [Dihydrolipoyllysine-residue (2-methylpropanoyl)transferase] S-(2-methylpropanoyl)dihydrolipoyllysine. 2-Methyl-1-hydroxypropyl-ThPP + Enzyme N6-(lipoyl)lysine <=> [Dihydrolipoyllysine-residue (2-methylpropanoyl)transferase] S-(2-methylpropanoyl)dihydrolipoyllysine + Thiamin diphosphate (R07600, EC 1.2.4.4). Catalysed by 2-oxoisovalerate dehydrogenase E1 component subunit alpha: pdhA.
- Links Thiamin diphosphate + 4-Methyl-2-oxopentanoate and 3-Methyl-1-hydroxybutyl-ThPP. 4-Methyl-2-oxopentanoate + Thiamin diphosphate <=> 3-Methyl-1-hydroxybutyl-ThPP + CO2 (R07601, EC 1.2.4.4). Catalysed by 2-oxoisovalerate dehydrogenase E1 component subunit alpha: pdhA.
- Links 3-Methyl-1-hydroxybutyl-ThPP + Enzyme N6-(lipoyl)lysine and Thiamin diphosphate + [Dihydrolipoyllysine-residue (2-methylpropanoyl)transferase] S-(3-methylbutanoyl)dihydrolipoyllysine. 3-Methyl-1-hydroxybutyl-ThPP + Enzyme N6-(lipoyl)lysine <=> [Dihydrolipoyllysine-residue (2-methylpropanoyl)transferase] S-(3-methylbutanoyl)dihydrolipoyllysine + Thiamin diphosphate (R07602, EC 1.2.4.4). Catalysed by 2-oxoisovalerate dehydrogenase E1 component subunit alpha: pdhA.
- Links Thiamin diphosphate + (S)-3-Methyl-2-oxopentanoic acid and 2-Methyl-1-hydroxybutyl-ThPP. (S)-3-Methyl-2-oxopentanoic acid + Thiamin diphosphate <=> 2-Methyl-1-hydroxybutyl-ThPP + CO2 (R07603, EC 1.2.4.4). Catalysed by 2-oxoisovalerate dehydrogenase E1 component subunit alpha: pdhA.
- Links 2-Methyl-1-hydroxybutyl-ThPP + Enzyme N6-(lipoyl)lysine and Thiamin diphosphate + [Dihydrolipoyllysine-residue (2-methylpropanoyl)transferase] S-(2-methylbutanoyl)dihydrolipoyllysine. 2-Methyl-1-hydroxybutyl-ThPP + Enzyme N6-(lipoyl)lysine <=> [Dihydrolipoyllysine-residue (2-methylpropanoyl)transferase] S-(2-methylbutanoyl)dihydrolipoyllysine + Thiamin diphosphate (R07604, EC 1.2.4.4). Catalysed by 2-oxoisovalerate dehydrogenase E1 component subunit alpha: pdhA.

This pathway is Lipoic acid metabolism - Georgenia phoenicis.
KEGG pathway gpe00785
Class: Metabolism > Metabolism of cofactors and vitamins
